Organism: Rhodobium orientis. Proteins placed by automatic annotation (unreviewed entries).

Sub-pathway: 7,8-dihydroneopterin triphosphate from GTP
Step 1 of 1: GTP cyclohydrolase I (EC 3.5.4.16). Genes: folE (CH339_07290, A0A327JRT6)
  GTP + H2O = 7,8-dihydroneopterin 3'-triphosphate + formate + H(+) [RHEA:17473]

Pathway: 7,8-dihydroneopterin triphosphate biosynthesis (cofactor biosynthesis) in Rhodobium orientis.
